Glyoxylate and dicarboxylate metabolism in Clostridium acidisoli DSM 12555
Subsystem of EMBL GEMs Clostridium acidisoli DSM 12555, a genome-scale metabolic model of Clostridium acidisoli DSM 12555. It holds 3 reactions and 3 genes.
The model file names no subsystems; reactions are grouped by the subsystem or pathway that their identifiers have in BiGG, VMH, KEGG or MetaCyc, so a group may be only a fragment of its pathway.

- Glycolate + O2 -> Glyoxylate + Hydrogen peroxide in the cytosol. Glycolate oxidase (EC 1.1.3.15), encoded by WP_084115569.1 or WP_084117123.1.
- Glyoxylate + H2O + Nicotinamide adenine dinucleotide -> 2 H+ + Nicotinamide adenine dinucleotide - reduced + Oxalate in the cytosol. Glyoxylate oxidase, encoded by WP_084115927.1.
- Glyoxylate + L-Serine <-> Glycine + Hydroxypyruvate in the cytosol. Serine-glyoxilate aminotransferase (EC 2.6.1.45), no gene assigned.

Genes: WP_084115927.1, WP_084115569.1, WP_084117123.1